Organism: Mus musculus (translated from human by orthology)
Evidence: text mining, prediction, high-throughput screens or automatic expansion of pathway diagrams; not curated as such by hand

Text-mined or predicted regulation:
Transcription factors without a cited paper, each regulates transcription of [this gene product]: Ascl1, Cbx2, Sox11 [ReMap, DoRothEA confidence D]; Cebpa, E2f1, Ets1, Fos, Gata2, Hnf4a, Mitf, Sox2 [PAZAR, DoRothEA confidence D]

Target: Fbln7
Identifier: Q501P1
Protein name: Fibulin-7